Folate Metabolism in Chryseobacterium zeae DSM 27623
Subsystem of EMBL GEMs Chryseobacterium zeae DSM 27623, a genome-scale metabolic model of Chryseobacterium zeae DSM 27623. It holds 10 reactions and 8 genes.
The model file names no subsystems; reactions are grouped by the subsystem or pathway that their identifiers have in BiGG, VMH, KEGG or MetaCyc, so a group may be only a fragment of its pathway.

1. Dihydrofolate reductase (DHFOR2)
   7,8-Dihydrofolate + NADP+ <-> NADPH + Folate  (cytosol)
   Genes: WP_074232959.1

2. Glycolaldehyde dehydrogenase (GCALDD), EC 1.2.1.21
   Glycolaldehyde + H2O + NAD+ -> Glycolate + 2 H+ + NADH  (cytosol)

3. 2-amino-4-hydroxy-6-hydroxymethyldihydropteridine diphosphokinase (HPPK)
   ATP + 2 Amino 4 hydroxy 6 hydroxymethyl 7 8 dihydropteridine -> AMP + H+ + 2 Amino 4 hydroxy 6 hydroxymethyl 7 8 dihydropteridine diphosphate  (cytosol)
   Genes: WP_074232896.1

4. Dihydropteroate synthase (FOLD3), EC 2.5.1.15
   4-Aminobenzoate + 2 Amino 4 hydroxy 6 hydroxymethyl 7 8 dihydropteridine diphosphate -> Dihydropteroate + Diphosphate  (cytosol)
   Genes: WP_083600764.1

5. Methylenetetrahydrofolate dehydrogenase (NADP) (MTHFD), EC 1.5.1.5
   5,10-Methylenetetrahydrofolate + NADP+ <-> 5,10-Methenyltetrahydrofolate + NADPH  (cytosol)
   Genes: WP_074235990.1

6. Methenyltetrahydrofolate cyclohydrolase (MTHFC), EC 3.5.4.9
   H2O + 5,10-Methenyltetrahydrofolate <-> 10-Formyltetrahydrofolate + H+  (cytosol)
   Genes: WP_074235990.1

7. Formyltetrahydrofolate deformylase (FTHFD), EC 3.5.1.10
   10-Formyltetrahydrofolate + H2O -> Formate + H+ + 5,6,7,8-Tetrahydrofolate  (cytosol)
   Genes: WP_074234621.1

8. Tetrahydrofolate aminomethyltransferase (THFAT), EC 2.1.2.10
   H2O + 5,10-Methenyltetrahydrofolate -> 5-Formyltetrahydrofolate + H+  (cytosol)
   Genes: WP_074236384.1

9. Aminomethyltransferase (FOMETRi), EC 2.1.2.10
   5-Formyltetrahydrofolate + H+ -> H2O + 5,10-Methenyltetrahydrofolate  (cytosol)
   Genes: WP_074236911.1

10. 5 10 methylenetetrahydrofolatereductase  NADPH (MTHFR3), EC 1.5.1.20
   2 H+ + 5,10-Methylenetetrahydrofolate + NADPH -> 5-Methyltetrahydrofolate + NADP+  (cytosol)
   Genes: WP_074236171.1